Malonyl-CoA biosynthesis in Neisseria zalophi

Class: Lipid metabolism. Proteins placed by automatic annotation (unreviewed entries).

Sub-pathway: malonyl-CoA from acetyl-CoA
Step 1 of 1: biotin carboxylase (EC 6.3.4.14). Genes: accC (D0T92_02705, A0A5J6PWS9)
  N(6)-biotinyl-L-lysyl-[protein] + hydrogencarbonate + ATP = N(6)-carboxybiotinyl-L-lysyl-[protein] + ADP + phosphate + H(+) [RHEA:13501]
Step 1 of 1: acetyl-CoA carboxytransferase (EC 2.1.3.15). Genes: accA (D0T92_07880, A0A5J6PWS3), accD (D0T92_07930, A0A5J6PZ67)
  N(6)-carboxybiotinyl-L-lysyl-[protein] + acetyl-CoA = N(6)-biotinyl-L-lysyl-[protein] + malonyl-CoA [RHEA:54728]
